MapMan bin: RNA processing > pre-mRNA splicing > spliceosome assembly and disassembly > RNA helicase activities > RNA helicase (Prp2)
Species: Cenchrus purpureus
Database: MapMan bin assignment (PLAZA 5.0)
Identifier: 16.2.7.1.5
Parent bin: RNA processing > pre-mRNA splicing > spliceosome assembly and disassembly > RNA helicase activities

Genes assigned to this bin (4):
- GWHGAORA003834
- GWHGAORA002845
- GWHGAORA037803
- GWHGAORA038777
